# Purine metabolism - Escherichia ruysiae
KEGG pathway eruy00230
Organism: Escherichia ruysiae (Prokaryotes > Bacteria > Enterobacteria > Escherichia)
Projected from a reference pathway through KEGG orthologs, so not all of it need apply to this organism.
Class: Metabolism > Nucleotide metabolism

De novo purine biosynthesis, PRPP + glutamine => IMP (module M00048, complete in this genome):
(1) 5-Phospho-alpha-D-ribose 1-diphosphate + L-Glutamine => 5-Phosphoribosylamine. 5-Phosphoribosylamine + Diphosphate + L-Glutamate <=> L-Glutamine + 5-Phospho-alpha-D-ribose 1-diphosphate + H2O (R01072, EC 2.4.2.14). Catalysed by amidophosphoribosyltransferase: purF (OSH18_19775).
(2) 5-Phosphoribosylamine => 5'-Phosphoribosylglycinamide. ATP + 5-Phosphoribosylamine + Glycine <=> ADP + Orthophosphate + 5'-Phosphoribosylglycinamide (R04144, EC 6.3.4.13). Catalysed by phosphoribosylamine---glycine ligase: purD (OSH18_14365).
(3) 5'-Phosphoribosylglycinamide => 5'-Phosphoribosyl-N-formylglycinamide. 10-Formyltetrahydrofolate + 5'-Phosphoribosylglycinamide <=> Tetrahydrofolate + 5'-Phosphoribosyl-N-formylglycinamide (R04325, EC 2.1.2.2). Catalysed by phosphoribosylglycinamide formyltransferase 1: purN (OSH18_19055). Alternatively: Formate + ATP + 5'-Phosphoribosylglycinamide <=> ADP + Orthophosphate + 5'-Phosphoribosyl-N-formylglycinamide (R06974, EC 6.3.1.21). Catalysed by phosphoribosylglycinamide formyltransferase 2: purT (OSH18_03940).
(4) 5'-Phosphoribosyl-N-formylglycinamide => 2-(Formamido)-N1-(5'-phosphoribosyl)acetamidine. ATP + 5'-Phosphoribosyl-N-formylglycinamide + L-Glutamine + H2O <=> ADP + Orthophosphate + 2-(Formamido)-N1-(5'-phosphoribosyl)acetamidine + L-Glutamate (R04463, EC 6.3.5.3). Catalysed by phosphoribosylformylglycinamidine synthase: purL (OSH18_18775).
(5) 2-(Formamido)-N1-(5'-phosphoribosyl)acetamidine => Aminoimidazole ribotide. ATP + 2-(Formamido)-N1-(5'-phosphoribosyl)acetamidine <=> ADP + Orthophosphate + Aminoimidazole ribotide (R04208, EC 6.3.3.1). Catalysed by phosphoribosylformylglycinamidine cyclo-ligase: purM (OSH18_19060).
(6) Aminoimidazole ribotide => 5-Carboxyamino-1-(5-phospho-D-ribosyl)imidazole. ATP + Aminoimidazole ribotide + HCO3- <=> ADP + Orthophosphate + 5-Carboxyamino-1-(5-phospho-D-ribosyl)imidazole (R07404, EC 6.3.4.18). Catalysed by 5-(carboxyamino)imidazole ribonucleotide synthase: purK (OSH18_06865).
(7) 5-Carboxyamino-1-(5-phospho-D-ribosyl)imidazole <=> 1-(5-Phospho-D-ribosyl)-5-amino-4-imidazolecarboxylate (R07405, EC 5.4.99.18). Catalysed by 5-(carboxyamino)imidazole ribonucleotide mutase: purE (OSH18_06860).
(8) 1-(5-Phospho-D-ribosyl)-5-amino-4-imidazolecarboxylate <=> 1-(5'-Phosphoribosyl)-5-amino-4-(N-succinocarboxamide)-imidazole. ATP + 1-(5-Phospho-D-ribosyl)-5-amino-4-imidazolecarboxylate + L-Aspartate <=> ADP + Orthophosphate + 1-(5'-Phosphoribosyl)-5-amino-4-(N-succinocarboxamide)-imidazole (R04591, EC 6.3.2.6). Catalysed by phosphoribosylaminoimidazole-succinocarboxamide synthase: purC (OSH18_19115).
(9) 1-(5'-Phosphoribosyl)-5-amino-4-(N-succinocarboxamide)-imidazole <=> 1-(5'-Phosphoribosyl)-5-amino-4-imidazolecarboxamide. 1-(5'-Phosphoribosyl)-5-amino-4-(N-succinocarboxamide)-imidazole <=> Fumarate + 1-(5'-Phosphoribosyl)-5-amino-4-imidazolecarboxamide (R04559, EC 4.3.2.2). Catalysed by adenylosuccinate lyase: purB (OSH18_04110).
(10) 1-(5'-Phosphoribosyl)-5-amino-4-imidazolecarboxamide => 1-(5'-Phosphoribosyl)-5-formamido-4-imidazolecarboxamide. 10-Formyltetrahydrofolate + 1-(5'-Phosphoribosyl)-5-amino-4-imidazolecarboxamide <=> Tetrahydrofolate + 1-(5'-Phosphoribosyl)-5-formamido-4-imidazolecarboxamide (R04560, EC 2.1.2.3). Catalysed by phosphoribosylaminoimidazolecarboxamide formyltransferase / IMP cyclohydrolase: purH (OSH18_14370).
(11) 1-(5'-Phosphoribosyl)-5-formamido-4-imidazolecarboxamide <=> IMP. IMP + H2O <=> 1-(5'-Phosphoribosyl)-5-formamido-4-imidazolecarboxamide (R01127, EC 3.5.4.10). Catalysed by phosphoribosylaminoimidazolecarboxamide formyltransferase / IMP cyclohydrolase: purH.

Adenine ribonucleotide degradation, AMP => Urate (module M00958, complete in this genome):
(1) AMP => IMP. Reaction R00181. No gene is listed for this step.
(2) IMP => Inosine. IMP + H2O <=> Inosine + Orthophosphate (R01126, EC 3.1.3.5, 3.1.3.-). Catalysed by 5'-nucleotidase: nagD (OSH18_06300); 5'/3'-nucleotidase: surE (OSH18_17940); 5'-nucleotidase / UDP-sugar diphosphatase: ushA (OSH18_07085); GMP/IMP 5'-nucleotidase: yrfG (OSH18_11150).
(3) From the substrate of step 1: AMP => Adenosine. AMP + H2O <=> Adenosine + Orthophosphate (R00183, EC 3.1.3.5). Catalysed by 5'-nucleotidase: nagD; 5'/3'-nucleotidase: surE; 5'-nucleotidase / UDP-sugar diphosphatase: ushA.
(4) Adenosine => Inosine. Adenosine + H2O <=> Inosine + Ammonia (R01560, EC 3.5.4.4). Catalysed by adenosine deaminase: add (OSH18_02830); purine-nucleoside/S-methyl-5'-thioadenosine phosphorylase / adenosine deaminase: yfiH (OSH18_18580).
(5) Inosine <=> Hypoxanthine. Inosine + Orthophosphate <=> Hypoxanthine + alpha-D-Ribose 1-phosphate (R01863, EC 2.4.2.1). Catalysed by purine-nucleoside phosphorylase: xapA (OSH18_19410); purine-nucleoside phosphorylase: deoD (OSH18_09675); purine-nucleoside/S-methyl-5'-thioadenosine phosphorylase / adenosine deaminase: yfiH; purine/pyrimidine-nucleoside phosphorylase: ppnP (OSH18_07520).
(6) Hypoxanthine => Xanthine. Hypoxanthine + NAD+ + H2O <=> Xanthine + NADH + H+ (R01768, EC 1.17.1.4). Catalysed by xanthine dehydrogenase molybdenum-binding subunit: xdhA (OSH18_17485); xanthine dehydrogenase FAD-binding subunit: xdhB (OSH18_17480); xanthine dehydrogenase iron-sulfur-binding subunit: xdhC (OSH18_17475).
(7) Xanthine => Urate. Xanthine + NAD+ + H2O <=> Urate + NADH + H+ (R02103, EC 1.17.1.4). Catalysed by xanthine dehydrogenase molybdenum-binding subunit: xdhA; xanthine dehydrogenase FAD-binding subunit: xdhB; xanthine dehydrogenase iron-sulfur-binding subunit: xdhC.

Guanine ribonucleotide biosynthesis, IMP => GDP,GTP (module M00050, complete in this genome):
(1) IMP => Xanthosine 5'-phosphate. IMP + NAD+ + H2O <=> Xanthosine 5'-phosphate + NADH + H+ (R01130, EC 1.1.1.205). Catalysed by IMP dehydrogenase: guaB (OSH18_19010).
(2) Xanthosine 5'-phosphate => GMP. ATP + Xanthosine 5'-phosphate + Ammonia <=> AMP + Diphosphate + GMP (R01230, EC 6.3.5.2). Catalysed by GMP synthase (glutamine-hydrolysing): guaA (OSH18_19015). Alternatively: ATP + Xanthosine 5'-phosphate + L-Glutamine + H2O <=> AMP + Diphosphate + GMP + L-Glutamate (R01231, EC 6.3.5.2). Catalysed by GMP synthase (glutamine-hydrolysing): guaA.
(3) GMP <=> GDP. ATP + GMP <=> ADP + GDP (R00332, EC 2.7.4.8). Catalysed by guanylate kinase: gmk (OSH18_13480).
(4) GDP <=> GTP. ATP + GDP <=> ADP + GTP (R00330, EC 2.7.4.6). Catalysed by nucleoside-diphosphate kinase: ndk (OSH18_18945).

Adenine ribonucleotide biosynthesis, IMP => ADP,ATP (module M00049, complete in this genome):
(1) IMP => N6-(1,2-Dicarboxyethyl)-AMP. GTP + IMP + L-Aspartate <=> GDP + Orthophosphate + N6-(1,2-Dicarboxyethyl)-AMP (R01135, EC 6.3.4.4). Catalysed by adenylosuccinate synthase: purA (OSH18_15230).
(2) N6-(1,2-Dicarboxyethyl)-AMP => AMP. N6-(1,2-Dicarboxyethyl)-AMP <=> Fumarate + AMP (R01083, EC 4.3.2.2). Catalysed by adenylosuccinate lyase: purB.
(3) AMP <=> ADP. ATP + AMP <=> 2 ADP (R00127, EC 2.7.4.3). Catalysed by adenylate kinase: adk (OSH18_07115).
(4) ADP <=> ATP. ATP + NDP <=> ADP + Nucleoside triphosphate (R00331, EC 2.7.4.6). Catalysed by nucleoside-diphosphate kinase: ndk.

Deoxyribonucleotide biosynthesis, ADP/GDP/CDP/UDP => dATP/dGTP/dCTP/dUTP (module M00053, complete in this genome):
(1) ADP => dADP. dADP + Thioredoxin disulfide + H2O <=> Thioredoxin + ADP (R02017, EC 1.17.4.1). Catalysed by ribonucleoside-diphosphate reductase alpha chain: nrdE (OSH18_18295), nrdA (OSH18_20140); ribonucleoside-diphosphate reductase beta chain: nrdF (OSH18_18290), nrdB (OSH18_20135).
(2) dADP <=> dATP. ATP + dADP <=> ADP + dATP (R01137, EC 2.7.4.6). Catalysed by nucleoside-diphosphate kinase: ndk.
(3) New starting compound: GDP => dGDP. dGDP + Thioredoxin disulfide + H2O <=> GDP + Thioredoxin (R02019, EC 1.17.4.1). Catalysed by ribonucleoside-diphosphate reductase alpha chain: nrdE, nrdA; ribonucleoside-diphosphate reductase beta chain: nrdF, nrdB.
(4) dGDP <=> dGTP. ATP + dGDP <=> ADP + dGTP (R01857, EC 2.7.4.6). Catalysed by nucleoside-diphosphate kinase: ndk.
(5) New starting compound: CDP => dCDP. dCDP + Thioredoxin disulfide + H2O <=> Thioredoxin + CDP (R02024, EC 1.17.4.1). Catalysed by ribonucleoside-diphosphate reductase alpha chain: nrdE, nrdA; ribonucleoside-diphosphate reductase beta chain: nrdF, nrdB.
(6) dCDP => dCTP. ATP + dCDP <=> ADP + dCTP (R02326, EC 2.7.4.6). Catalysed by nucleoside-diphosphate kinase: ndk.
(7) New starting compound: UDP => dUDP. dUDP + Thioredoxin disulfide + H2O <=> Thioredoxin + UDP (R02018, EC 1.17.4.1). Catalysed by ribonucleoside-diphosphate reductase alpha chain: nrdE, nrdA; ribonucleoside-diphosphate reductase beta chain: nrdF, nrdB.
(8) dUDP => dUTP. ATP + dUDP <=> ADP + dUTP (R02331, EC 2.7.4.6). Catalysed by nucleoside-diphosphate kinase: ndk.

Guanine ribonucleotide degradation, GMP => Urate (module M00959, complete in this genome):
(1) GMP => Guanosine. GMP + H2O <=> Guanosine + Orthophosphate (R01227, EC 3.1.3.5, 3.1.3.-). Catalysed by 5'-nucleotidase: nagD; 5'/3'-nucleotidase: surE; 5'-nucleotidase / UDP-sugar diphosphatase: ushA; GMP/IMP 5'-nucleotidase: yrfG.
(2) Guanosine <=> Guanine. Guanosine + Orthophosphate <=> Guanine + alpha-D-Ribose 1-phosphate (R02147, EC 2.4.2.1). Catalysed by purine-nucleoside phosphorylase: xapA; purine-nucleoside phosphorylase: deoD; purine-nucleoside/S-methyl-5'-thioadenosine phosphorylase / adenosine deaminase: yfiH; purine/pyrimidine-nucleoside phosphorylase: ppnP.
(3) Guanine => Xanthine. Guanine + H2O <=> Xanthine + Ammonia (R01676, EC 3.5.4.3). Catalysed by guanine deaminase: guaD (OSH18_17400).
(4) Xanthine => Urate. Reaction R02103 (xdhA, xdhB, xdhC), as in step 7 of module M00958.

Further reactions:
(S)-Allantoin <=> Allantoate. (S)-Allantoin + H2O <=> Allantoate (R02425, EC 3.5.2.5). Catalysed by allantoinase: allB (OSH18_06915).
D-Ribose 5-phosphate => 5-Phospho-alpha-D-ribose 1-diphosphate. ATP + D-Ribose 5-phosphate <=> AMP + 5-Phospho-alpha-D-ribose 1-diphosphate (R01049, EC 2.7.6.1). Catalysed by ribose-phosphate pyrophosphokinase: prs (OSH18_01335).
1-(5'-Phosphoribosyl)-5-amino-4-imidazolecarboxamide <=> 5-Amino-4-imidazolecarboxyamide. 1-(5'-Phosphoribosyl)-5-amino-4-imidazolecarboxamide + Diphosphate <=> 5-Amino-4-imidazolecarboxyamide + 5-Phospho-alpha-D-ribose 1-diphosphate (R04378, EC 2.4.2.7). Catalysed by adenine phosphoribosyltransferase: apt (OSH18_07140).
AMP => Adenine. AMP + H2O <=> Adenine + D-Ribose 5-phosphate (R00182, EC 3.2.2.4). Catalysed by AMP nucleosidase: amn (OSH18_00680); pyrimidine/purine-5'-nucleotide nucleosidase: ppnN (OSH18_17745).
Adenine => Hypoxanthine. Adenine + H2O <=> Hypoxanthine + Ammonia (R01244, EC 3.5.4.2). Catalysed by adenine deaminase: adeD (OSH18_13220).
Hypoxanthine => IMP. IMP + Diphosphate <=> Hypoxanthine + 5-Phospho-alpha-D-ribose 1-diphosphate (R01132, EC 2.4.2.8). Catalysed by hypoxanthine phosphoribosyltransferase: hpt (OSH18_09005).
Adenine <=> Deoxyadenosine. Deoxyadenosine + Orthophosphate <=> Adenine + 2-Deoxy-D-ribose 1-phosphate (R02557, EC 2.4.2.1). Catalysed by purine-nucleoside phosphorylase: xapA; purine-nucleoside phosphorylase: deoD.
dAMP <=> dADP. ATP + dAMP <=> ADP + dADP (R01547, EC 2.7.4.3). Catalysed by adenylate kinase: adk.
dAMP <=> Deoxyadenosine. dAMP + H2O <=> Deoxyadenosine + Orthophosphate (R02088, EC 3.1.3.5, 3.1.3.89). Catalysed by 5'-nucleotidase: nagD; 5'/3'-nucleotidase: surE; 5'-deoxynucleotidase: yfbR (OSH18_19880); 5'-nucleotidase / UDP-sugar diphosphatase: ushA.
Deoxyadenosine => Deoxyinosine. Deoxyadenosine + H2O <=> Deoxyinosine + Ammonia (R02556, EC 3.5.4.4). Catalysed by adenosine deaminase: add.
Deoxyinosine <=> Hypoxanthine. Deoxyinosine + Orthophosphate <=> Hypoxanthine + 2-Deoxy-D-ribose 1-phosphate (R02748, EC 2.4.2.1). Catalysed by purine-nucleoside phosphorylase: xapA; purine-nucleoside phosphorylase: deoD.
AMP <=> Adenine. AMP + Diphosphate <=> Adenine + 5-Phospho-alpha-D-ribose 1-diphosphate (R00190, EC 2.4.2.7). Catalysed by adenine phosphoribosyltransferase: apt.
Inosine <=> IMP. ATP + Inosine <=> ADP + IMP (R01131, EC 2.7.1.73). Catalysed by inosine kinase: gsk (OSH18_07100).
Adenosine <=> Adenine. Adenosine + Orthophosphate <=> Adenine + alpha-D-Ribose 1-phosphate (R01561, EC 2.4.2.1). Catalysed by purine-nucleoside phosphorylase: xapA; purine-nucleoside phosphorylase: deoD; purine-nucleoside/S-methyl-5'-thioadenosine phosphorylase / adenosine deaminase: yfiH; purine/pyrimidine-nucleoside phosphorylase: ppnP.
Xanthine => Xanthosine 5'-phosphate. Xanthosine 5'-phosphate + Diphosphate <=> Xanthine + 5-Phospho-alpha-D-ribose 1-diphosphate (R02142, EC 2.4.2.22, 2.4.2.8). Catalysed by hypoxanthine phosphoribosyltransferase: hpt; xanthine phosphoribosyltransferase: gpt (OSH18_08310).
Xanthosine 5'-phosphate => Xanthosine. Xanthosine 5'-phosphate + H2O <=> Xanthosine + Orthophosphate (R02719, EC 3.1.3.5). Catalysed by 5'-nucleotidase: nagD; 5'/3'-nucleotidase: surE; 5'-nucleotidase / UDP-sugar diphosphatase: ushA.
Xanthosine <=> Xanthine. Xanthosine + Orthophosphate <=> Xanthine + alpha-D-Ribose 1-phosphate (R02297, EC 2.4.2.1). Catalysed by purine-nucleoside phosphorylase: xapA; purine-nucleoside phosphorylase: deoD; purine/pyrimidine-nucleoside phosphorylase: ppnP.
Allantoate => (S)-Ureidoglycine. Allantoate + H2O <=> (S)-Ureidoglycine + Ammonia + CO2 (R02423, EC 3.5.3.9). Catalysed by allantoate deiminase: allC (OSH18_06895).
(S)-Ureidoglycine => (S)-Ureidoglycolate. (S)-Ureidoglycine + H2O <=> (S)-Ureidoglycolate + Ammonia (R05554, EC 3.5.3.26). Catalysed by (S)-ureidoglycine aminohydrolase: allE (OSH18_06900).
(S)-Ureidoglycolate <=> Urea + Glyoxylate. (S)-Ureidoglycolate <=> Glyoxylate + Urea (R00776, EC 4.3.2.3). Catalysed by ureidoglycolate lyase: allA (OSH18_06945).
(S)-Ureidoglycolate => Oxalureate. (S)-Ureidoglycolate + NAD+ <=> Oxalureate + NADH + H+ (R02935, EC 1.1.1.350). Catalysed by ureidoglycolate dehydrogenase (NAD+): allD (OSH18_06890).
Carbamoyl phosphate => HCO3- + Ammonia. ATP + Ammonia + HCO3- <=> ADP + Carbamoyl phosphate + H2O (R00150, EC 2.7.2.2). Catalysed by carbamate kinase: arcC (OSH18_17445), OSH18_06870, OSH18_07795.
(S)-Ureidoglycolate => Oxalureate. (S)-Ureidoglycolate + NADP+ <=> Oxalureate + NADPH + H+ (R02936, EC 1.1.1.154). Catalysed by ureidoglycolate dehydrogenase (NAD+): allD.
P1,P4-Bis(5'-adenosyl)tetraphosphate => ADP. P1,P4-Bis(5'-adenosyl)tetraphosphate + H2O <=> 2 ADP (R00125, EC 3.6.1.41). Catalysed by bis(5'-nucleosyl)-tetraphosphatase (symmetrical): apaH (OSH18_09360).
ATP => AMP. ATP + H2O <=> AMP + Diphosphate (R00087, EC 3.6.1.9). Catalysed by nucleoside triphosphate diphosphatase: mazG (OSH18_17800).
ATP => 3',5'-Cyclic AMP. ATP <=> 3',5'-Cyclic AMP + Diphosphate (R00089, EC 4.6.1.1). Catalysed by adenylate cyclase, class 1: cyaA (OSH18_12595).
3',5'-Cyclic AMP => AMP. 3',5'-Cyclic AMP + H2O <=> AMP (R00191, EC 3.1.4.53). Catalysed by 3',5'-cyclic-AMP phosphodiesterase: cpdA (OSH18_16435).
ATP => dATP. ATP + Formate <=> dATP + CO2 + H2O (R11634, EC 1.1.98.6). Catalysed by ribonucleoside-triphosphate reductase (formate): nrdD (OSH18_15560).
GMP => IMP. IMP + Ammonia + NADP+ <=> GMP + NADPH + H+ (R01134, EC 1.7.1.7). Catalysed by GMP reductase: guaC (OSH18_09105).
GMP <=> Guanosine. ATP + Guanosine <=> ADP + GMP (R01228, EC 2.7.1.73). Catalysed by inosine kinase: gsk.
Guanine => GMP. GMP + Diphosphate <=> Guanine + 5-Phospho-alpha-D-ribose 1-diphosphate (R01229, EC 2.4.2.22, 2.4.2.8). Catalysed by hypoxanthine phosphoribosyltransferase: hpt; xanthine phosphoribosyltransferase: gpt.
dGTP => dGMP. dGTP + H2O <=> dGMP + Diphosphate (R01855, EC 3.6.1.-). Catalysed by XTP/dITP diphosphohydrolase: OSH18_17010.
dGMP <=> Deoxyguanosine. dGMP + H2O <=> Deoxyguanosine + Orthophosphate (R01968, EC 3.1.3.5, 3.1.3.89). Catalysed by 5'-nucleotidase: nagD; 5'/3'-nucleotidase: surE; 5'-deoxynucleotidase: yfbR; 5'-nucleotidase / UDP-sugar diphosphatase: ushA.
dGMP <=> dGDP. ATP + dGMP <=> ADP + dGDP (R02090, EC 2.7.4.8). Catalysed by guanylate kinase: gmk.
N6-Succino-2-amino-2'-deoxyadenylate => dZMP. N6-Succino-2-amino-2'-deoxyadenylate <=> dZMP + Fumarate (R12851, EC 4.3.2.2). Catalysed by adenylosuccinate lyase: purB.
dZMP => dZDP. dZMP + ATP <=> dZDP + ADP (R12852, EC 2.7.4.8). Catalysed by guanylate kinase: gmk.
dZDP => dZTP. dZDP + ATP <=> dZTP + ADP (R12853, EC 2.7.4.6). Catalysed by nucleoside-diphosphate kinase: ndk.
Deoxyguanosine <=> Guanine. Deoxyguanosine + Orthophosphate <=> Guanine + 2-Deoxy-D-ribose 1-phosphate (R01969, EC 2.4.2.1). Catalysed by purine-nucleoside phosphorylase: xapA; purine-nucleoside phosphorylase: deoD.
dGTP => Deoxyguanosine. dGTP + H2O <=> Deoxyguanosine + Triphosphate (R01856, EC 3.1.5.1). Catalysed by dGTPase: dgt (OSH18_08805).
GTP => GMP. GTP + H2O <=> GMP + Diphosphate (R00426, EC 3.6.1.9). Catalysed by nucleoside triphosphate diphosphatase: mazG.
GTP => Guanosine 3'-diphosphate 5'-triphosphate. ATP + GTP <=> AMP + Guanosine 3'-diphosphate 5'-triphosphate (R00429, EC 2.7.6.5). Catalysed by GTP pyrophosphokinase: relA (OSH18_17795); GTP diphosphokinase / guanosine-3',5'-bis(diphosphate) 3'-diphosphatase: spoT (OSH18_13470).
Guanosine 3'-diphosphate 5'-triphosphate <=> Guanosine 3',5'-bis(diphosphate). Guanosine 3'-diphosphate 5'-triphosphate + H2O <=> Guanosine 3',5'-bis(diphosphate) + Orthophosphate (R03409, EC 3.6.1.11, 3.6.1.40). Catalysed by exopolyphosphatase / guanosine-5'-triphosphate,3'-diphosphate pyrophosphatase: gppA (OSH18_12725), ppx (OSH18_19045).
Guanosine 3',5'-bis(diphosphate) <=> GDP. Guanosine 3',5'-bis(diphosphate) + H2O <=> GDP + Diphosphate (R00336, EC 3.1.7.2). Catalysed by GTP diphosphokinase / guanosine-3',5'-bis(diphosphate) 3'-diphosphatase: spoT.
GTP => 3',5'-Cyclic GMP. GTP <=> 3',5'-Cyclic GMP + Diphosphate (R00434, EC 4.6.1.1). Catalysed by adenylate cyclase, class 1: cyaA.
GTP => dGTP. GTP + Formate <=> dGTP + CO2 + H2O (R11633, EC 1.1.98.6). Catalysed by ribonucleoside-triphosphate reductase (formate): nrdD.
ITP => IDP. ITP + H2O <=> IDP + Orthophosphate (R00719, EC 3.6.1.73). Catalysed by inosine/xanthosine triphosphatase: yjjX (OSH18_09625).
IDP <=> ITP. ATP + IDP <=> ADP + ITP (R00722, EC 2.7.4.6). Catalysed by nucleoside-diphosphate kinase: ndk.
ITP => IMP. ITP + H2O <=> IMP + Diphosphate (R00720, EC 3.6.1.66). Catalysed by XTP/dITP diphosphohydrolase: OSH18_17010; nucleoside triphosphate diphosphatase: mazG.
ADP-ribose => D-Ribose 5-phosphate. ADP-ribose + H2O <=> AMP + D-Ribose 5-phosphate (R01054, EC 3.6.1.13, 3.6.1.-). Catalysed by ADP-ribose diphosphatase: nudF (OSH18_16425); ADP compounds hydrolase: nudE (OSH18_11140).
alpha-D-Ribose 1-phosphate <=> D-Ribose 5-phosphate (R01057, EC 5.4.2.2, 5.4.2.7). Catalysed by phosphoglucomutase: pgm (OSH18_06230); phosphopentomutase: deoB (OSH18_09680), OSH18_11055.
XTP => Xanthosine 5'-phosphate. XTP + H2O <=> Xanthosine 5'-phosphate + Diphosphate (R02720, EC 3.6.1.66). Catalysed by XTP/dITP diphosphohydrolase: OSH18_17010.
dIDP <=> dITP. ATP + dIDP <=> ADP + dITP (R03530, EC 2.7.4.6). Catalysed by nucleoside-diphosphate kinase: ndk.
dITP => 2'-Deoxyinosine 5'-phosphate. dITP + H2O <=> 2'-Deoxyinosine 5'-phosphate + Diphosphate (R03531, EC 3.6.1.66). Catalysed by XTP/dITP diphosphohydrolase: OSH18_17010.
2',3'-Cyclic AMP => 3'-AMP. 2',3'-Cyclic AMP + H2O <=> 3'-AMP (R03537, EC 3.1.4.16). Catalysed by 2',3'-cyclic-nucleotide 2'-phosphodiesterase / 3'-nucleotidase: cpdB (OSH18_15440).
3'-AMP => Adenosine. 3'-AMP + H2O <=> Adenosine + Orthophosphate (R01562, EC 3.1.3.6). Catalysed by 2',3'-cyclic-nucleotide 2'-phosphodiesterase / 3'-nucleotidase: cpdB; 5'/3'-nucleotidase: surE.
2',3'-Cyclic GMP => Guanosine 3'-phosphate. 2',3'-Cyclic GMP + H2O <=> Guanosine 3'-phosphate (R05135, EC 3.1.4.16). Catalysed by 2',3'-cyclic-nucleotide 2'-phosphodiesterase / 3'-nucleotidase: cpdB.
Guanosine 3'-phosphate => Guanosine. Guanosine 3'-phosphate + H2O <=> Guanosine + Orthophosphate (R02148, EC 3.1.3.6). Catalysed by 2',3'-cyclic-nucleotide 2'-phosphodiesterase / 3'-nucleotidase: cpdB; 5'/3'-nucleotidase: surE.
Sulfate => Adenylyl sulfate. ATP + Sulfate <=> Diphosphate + Adenylyl sulfate (R00529, EC 2.7.7.4). Catalysed by sulfate adenylyltransferase subunit 1: cysN (OSH18_17905); sulfate adenylyltransferase subunit 2: cysD (OSH18_17900).
Adenylyl sulfate => 3'-Phosphoadenylyl sulfate. ATP + Adenylyl sulfate <=> ADP + 3'-Phosphoadenylyl sulfate (R00509, EC 2.7.1.25). Catalysed by adenylylsulfate kinase: cysC (OSH18_17910).

Modules complete in this genome:
De novo purine biosynthesis, PRPP + glutamine => IMP (M00048)
Adenine ribonucleotide biosynthesis, IMP => ADP,ATP (M00049)
Guanine ribonucleotide biosynthesis, IMP => GDP,GTP (M00050)
Deoxyribonucleotide biosynthesis, ADP/GDP/CDP/UDP => dATP/dGTP/dCTP/dUTP (M00053)
PRPP biosynthesis, ribose-5P => PRPP (M00005)
Guanine ribonucleotide degradation, GMP => Urate (M00959)
Adenine ribonucleotide degradation, AMP => Urate (M00958)
